MapMan bin: Protein translocation > nucleus > nucleocytoplasmic transport > cargo receptor activities > export karyopherin (XPO1)
Species: Musa acuminata
Database: MapMan bin assignment (PLAZA 5.0)
Identifier: 23.5.1.2.9
Parent bin: Protein translocation > nucleus > nucleocytoplasmic transport > cargo receptor activities

Genes assigned to this bin (2):
- Ma01_g19080
- Ma08_g33540
